Vitamins and Cofactor Biosynthesis in Thalassospira australica NP3b2
Subsystem of EMBL GEMs Thalassospira australica NP3b2, a genome-scale metabolic model of Thalassospira australica NP3b2. It holds 6 reactions and 4 genes.
The model file names no subsystems; reactions are grouped by the subsystem or pathway that their identifiers have in BiGG, VMH, KEGG or MetaCyc, so a group may be only a fragment of its pathway.

1. Acyl Carrier Protein Synthase, EC 3.6.1.-
   CoA + H2O -> 2 H+ + Pantetheine 4'-phosphate + Adenosine 3',5'-bisphosphate  (cytosol)
   Genes: WP_052065520.1

2. Oxygen Independent coproporphyrinogen-III oxidase
   2 S-Adenosyl-L-methionine + Coproporphyrinogen III + 2 NADPH + 2 Ferredoxin (oxidized form 4:2) -> 2 CO2 + 2 5'-Deoxyadenosine + 2 H+ + 2 L-Methionine + 2 NADP+ + Protoporphyrinogen IX + 2 Ferredoxin (reduced form 4:2)  (cytosol)
   Genes: WP_033070352.1

3. Hydroxymethylpyrimidine kinase (CTP)
   4-Amino-5-hydroxymethyl-2-methylpyrimidine + CTP -> 4-Amino-2-methyl-5-phosphomethylpyrimidine + CDP + H+  (cytosol)
   Genes: WP_033067439.1

4. Hydroxymethylpyrimidine kinase (UTP)
   4-Amino-5-hydroxymethyl-2-methylpyrimidine + UTP -> 4-Amino-2-methyl-5-phosphomethylpyrimidine + H+ + UDP  (cytosol)
   Genes: WP_033067439.1

5. Hydroxymethylpyrimidine kinase (GTP)
   4-Amino-5-hydroxymethyl-2-methylpyrimidine + GTP -> 4-Amino-2-methyl-5-phosphomethylpyrimidine + GDP + H+  (cytosol)
   Genes: WP_033067439.1

6. Phosphopantothenate-cysteine ligase, EC 6.3.2.5
   D-4'-Phosphopantothenate + CTP + L-Cysteine -> N-((R)-4-Phosphopantothenoyl)-L-cysteine + CDP + H+ + Phosphate  (cytosol)
   Genes: WP_033070258.1

Genes: WP_052065520.1, WP_033070352.1, WP_033067439.1, WP_033070258.1